# ABC transporters - Staphylococcus sp. AntiMn-1
KEGG pathway stap02010
Organism: Staphylococcus sp. AntiMn-1 (Prokaryotes > Bacteria > Bacilli > Staphylococcus)
Derived from the reference map by orthology, which does not show that the pathway is active here.
Only part of this genome's gene assignments is listed here.
Class: Environmental Information Processing > Membrane transport

Interactions and regulation (reference wiring, genes placed by orthology):
Orthophosphate is linked to the complex of AOB58_549 [pstB] + AOB58_548 [pstA] + AOB58_547 [pstC] + AOB58_546 [pstS] (relation type not given).
Hemine is linked to the complex of AOB58_2386 [hrtA] + AOB58_2385 [hrtB] (relation type not given).
Spermidine/Putrescine is linked to the complex of AOB58_901 [potA] + AOB58_900 [potB] + AOB58_899 [potC] + AOB58_898 [potD] (relation type not given).
Molybdate is linked to the complex of AOB58_2479 [modC] + AOB58_2478 [modB] + AOB58_2477 [modA] (relation type not given).
L-Cystine is linked to the complex of AOB58_2467 [tcyN] + AOB58_2464 [tcyM] + AOB58_2465 [tcyL] + AOB58_2466 [tcyK] (relation type not given).
Bacitracin is linked to the complex of AOB58_2152 [bceA] + AOB58_2153 [bceB] (relation type not given).
L-Arginine/L-Lysine/L-Histidine is linked to the complex of AOB58_117 [artQ] + AOB58_118 [artR] (relation type not given).
D-Methionine is linked to the complex of AOB58_1088 [metN] + AOB58_1087 [metI] (relation type not given).
Oligopeptide is linked to the complex of AOB58_1003 [oppF] + AOB58_1004 [oppD] + AOB58_1005 [oppC] + AOB58_1006 [oppB] + AOB58_1002 [oppA] (relation type not given).
Fe(III)dicitrate is linked to the complex of AOB58_2566 [fecB] + AOB58_2568 [fecD] (relation type not given).
Manganese is linked to the complex of AOB58_1295 [mntA] + AOB58_1296 [mntB] + AOB58_1297 [mntC] (relation type not given).
Zinc cation is linked to the complex of AOB58_384 [znuC] + AOB58_385 [znuB] (relation type not given).
AI-2/D-Ribose/D-Xylose is linked to the complex of AOB58_575 [rbsA] + AOB58_574 [rbsC] + AOB58_573 [rbsB] (relation type not given).
Biotin is linked to AOB58_2470 [bioY] (relation type not given).
Biotin is linked to the complex of AOB58_2538 [ecfA1] + AOB58_2470 [bioY] (relation type not given).

Genes:
AOB58_2479: molybdate transport system ATP-binding protein [K02017; EC 7.3.2.5]
AOB58_2478: molybdate transport system permease protein [K02018]
AOB58_2477: molybdate transport system substrate-binding protein [K02020]
AOB58_549: phosphate transport system ATP-binding protein [K02036; EC 7.3.2.1]
AOB58_547: phosphate transport system permease protein [K02037]
AOB58_548: phosphate transport system permease protein [K02038]
AOB58_546: phosphate transport system substrate-binding protein [K02040]
AOB58_1088: D-methionine transport system ATP-binding protein [K02071]
AOB58_1087: D-methionine transport system permease protein [K02072]
AOB58_2470: biotin transport system substrate-specific component [K03523]
AOB58_2385: hemin transport system permease protein [K09813]
AOB58_2386: hemin transport system ATP-binding protein [K09814; EC 7.6.2.-]
AOB58_385: zinc transport system permease protein [K09816]
AOB58_384: zinc transport system ATP-binding protein [K09817; EC 7.2.2.20]
AOB58_573: ribose transport system substrate-binding protein [K10439]
AOB58_574: ribose transport system permease protein [K10440]
AOB58_575: ribose transport system ATP-binding protein [K10441; EC 7.5.2.7]
AOB58_1003: oligopeptide transport system ATP-binding protein [K10823]
AOB58_898: spermidine/putrescine transport system substrate-binding protein [K11069]
AOB58_899: spermidine/putrescine transport system permease protein [K11070]
AOB58_900: spermidine/putrescine transport system permease protein [K11071]
AOB58_901: spermidine/putrescine transport system ATP-binding protein [K11072; EC 7.6.2.11]
AOB58_2152: bacitracin transport system ATP-binding protein [K11631]
AOB58_2153: bacitracin transport system permease protein [K11632]
AOB58_1002: oligopeptide transport system substrate-binding protein [K15580]
AOB58_1006: oligopeptide transport system permease protein [K15581]
AOB58_1005: oligopeptide transport system permease protein [K15582]
AOB58_1004: oligopeptide transport system ATP-binding protein [K15583]
AOB58_1243: ATP-binding cassette, subfamily C, bacterial CydC [K16012]
AOB58_1244: ATP-binding cassette, subfamily C, bacterial CydD [K16013]
AOB58_2538: energy-coupling factor transport system ATP-binding protein [K16786; EC 7.-.-.-]
AOB58_2466: hypothetical protein [K16957]
AOB58_2465: L-cystine transport system permease protein [K16958]
AOB58_2464: L-cystine transport system permease protein [K16959]
AOB58_2467: L-cystine transport system ATP-binding protein [K16960; EC 7.4.2.1]
AOB58_117: arginine/lysine/histidine transport system permease protein [K17077]
AOB58_1285: ATP-binding cassette, subfamily B, bacterial AbcA/BmrA [K18104; EC 7.6.2.2]
AOB58_2129: macrolide transport system ATP-binding/permease protein [K18231]
AOB58_2231: ATP-binding cassette, subfamily B, multidrug efflux pump [K18889]
AOB58_2232: ATP-binding cassette, subfamily B, multidrug efflux pump [K18890]
AOB58_1295: manganese transport system ATP-binding protein [K19973; EC 7.2.2.5]
AOB58_1297: manganese transport system substrate-binding protein [K19975]
AOB58_1296: manganese transport system permease protein [K19976]
AOB58_118: arginine/lysine/histidine transport system ATP-binding protein [K23060; EC 7.4.2.1]
AOB58_2566: ferric citrate transport system substrate-binding protein [K23181]
AOB58_2568: ferric citrate transport system permease protein [K23182]
